Carbon fixation in photosynthetic organisms - Agromyces archimandritae
KEGG pathway aarc00710
Organism: Agromyces archimandritae (Prokaryotes > Bacteria > Actinomycetota > Agromyces)
Derived from the reference map by orthology, which does not show that the pathway is active here.
Class: Metabolism > Energy metabolism

## Reductive pentose phosphate cycle (Calvin cycle) (module M00165, partly present)
Step 1: CO2 + D-Ribulose 1,5-bisphosphate => 3-Phospho-D-glycerate. Reaction R00024. No gene is listed for this step.
Step 2: 3-Phospho-D-glycerate => 3-Phospho-D-glyceroyl phosphate. ATP + 3-Phospho-D-glycerate <=> ADP + 3-Phospho-D-glyceroyl phosphate (R01512, EC 2.7.2.3). Catalysed by phosphoglycerate kinase: G127AT_15640.
Step 3: 3-Phospho-D-glyceroyl phosphate => D-Glyceraldehyde 3-phosphate. D-Glyceraldehyde 3-phosphate + Orthophosphate + NAD+ <=> 3-Phospho-D-glyceroyl phosphate + NADH + H+ (R01061, EC 1.2.1.12). Catalysed by glyceraldehyde 3-phosphate dehydrogenase (phosphorylating): gap (G127AT_15635), G127AT_03765, gap (G127AT_05630).
Step 4: D-Glyceraldehyde 3-phosphate <=> Glycerone phosphate (R01015, EC 5.3.1.1). Catalysed by triosephosphate isomerase (TIM): G127AT_15645, G127AT_01555.
Step 5: D-Glyceraldehyde 3-phosphate + Glycerone phosphate => D-Fructose 1,6-bisphosphate. D-Fructose 1,6-bisphosphate <=> Glycerone phosphate + D-Glyceraldehyde 3-phosphate (R01068, EC 4.1.2.13). Catalysed by fructose-bisphosphate aldolase, class II: fbaA (G127AT_12955).
Step 6: D-Fructose 1,6-bisphosphate => D-Fructose 6-phosphate. D-Fructose 1,6-bisphosphate + H2O <=> D-Fructose 6-phosphate + Orthophosphate (R00762, EC 3.1.3.11). Catalysed by fructose-1,6-bisphosphatase II: glpX (G127AT_12960).
Step 7: D-Fructose 6-phosphate + D-Glyceraldehyde 3-phosphate <=> D-Erythrose 4-phosphate + D-Xylulose 5-phosphate (R01067, EC 2.2.1.1). Catalysed by transketolase: G127AT_15685.
Step 8: D-Erythrose 4-phosphate + Glycerone phosphate => Sedoheptulose 1,7-bisphosphate. Sedoheptulose 1,7-bisphosphate <=> Glycerone phosphate + D-Erythrose 4-phosphate (R01829, EC 4.1.2.13). Catalysed by fructose-bisphosphate aldolase, class II: fbaA.
Step 9: From the product of step 7: D-Erythrose 4-phosphate + D-Fructose 6-phosphate => Sedoheptulose 7-phosphate + D-Glyceraldehyde 3-phosphate. Sedoheptulose 7-phosphate + D-Glyceraldehyde 3-phosphate <=> D-Erythrose 4-phosphate + D-Fructose 6-phosphate (R08575, EC 2.2.1.2). Catalysed by transaldolase: tal (G127AT_15680).
Step 10: From the product of step 8: Sedoheptulose 1,7-bisphosphate => Sedoheptulose 7-phosphate. Reaction R01845. No gene is listed for this step.
Step 11: Sedoheptulose 7-phosphate + D-Glyceraldehyde 3-phosphate <=> D-Ribose 5-phosphate + D-Xylulose 5-phosphate (R01641, EC 2.2.1.1). Catalysed by transketolase: G127AT_15685.
Step 12: D-Ribose 5-phosphate <=> D-Ribulose 5-phosphate (R01056, EC 5.3.1.6). Catalysed by ribose 5-phosphate isomerase B: G127AT_01560, G127AT_15070.
Step 13: From the product of step 11: D-Xylulose 5-phosphate => D-Ribulose 5-phosphate. D-Ribulose 5-phosphate <=> D-Xylulose 5-phosphate (R01529, EC 5.1.3.1). Catalysed by ribulose-phosphate 3-epimerase: rpe (G127AT_15500).
Step 14: D-Ribulose 5-phosphate => D-Ribulose 1,5-bisphosphate. Reaction R01523. No gene is listed for this step.

## Further reactions
* Oxaloacetate => (S)-Malate. (S)-Malate + NAD+ <=> Oxaloacetate + NADH + H+ (R00342, EC 1.1.1.37). Catalysed by malate dehydrogenase: G127AT_05105.
